Vitamin B6 metabolism - Candidatus Promineifilum breve
KEGG pathway pbf00750
Organism: Candidatus Promineifilum breve (Prokaryotes > Bacteria > Chloroflexota > Promineifilum)
Genes are placed on KEGG's reference pathway by orthology. The organism may not use every step.
Class: Metabolism > Metabolism of cofactors and vitamins

[Reactions]
  D-Ribose 5-phosphate + D-Glyceraldehyde 3-phosphate + L-Glutamine => Pyridoxal phosphate. D-Ribose 5-phosphate + D-Glyceraldehyde 3-phosphate + L-Glutamine <=> Pyridoxal phosphate + L-Glutamate + 3 H2O + Orthophosphate (R10089, EC 4.3.3.6). Catalysed by pyridoxal 5'-phosphate synthase pdxS subunit: pdxS (CFX0092_A1550); pyridoxal 5'-phosphate synthase pdxT subunit: pdxT (CFX0092_A2279).
  O-Phospho-4-hydroxy-L-threonine => 4-Hydroxy-L-threonine. O-Phospho-4-hydroxy-L-threonine + H2O <=> 4-Hydroxy-L-threonine + Orthophosphate (R05086, EC 4.2.3.1). Catalysed by threonine synthase: CFX0092_A0812, CFX0092_A1366, thrC (CFX0092_A2158).

[Modules complete in this genome]
  Pyridoxal phosphate biosynthesis, R5P + glyceraldehyde-3P + glutamine => pyridoxal-P (M00916)
